Solute transport > primary active transport > V-type ATPase complex > membrane V0 subcomplex > subunit d
Micromonas commoda, MapMan bin assignment (PLAZA 5.0)

Identifier: 24.1.1.1.3
Parent bin: Solute transport > primary active transport > V-type ATPase complex > membrane V0 subcomplex

Genes assigned to this bin (1):
- MCO01G616
